MapMan bin: Photosynthesis > photophosphorylation > photosystem II > photosynthetic acclimation > thylakoid grana stacking > regulatory factor (RIQ)
Species: Aegilops tauschii
Database: MapMan bin assignment (PLAZA 5.0)
Identifier: 1.1.1.5.4.1
Parent bin: Photosynthesis > photophosphorylation > photosystem II > photosynthetic acclimation > thylakoid grana stacking

Genes assigned to this bin (1):
- AET3Gv20520700
